A KEGG organism pathway
Organism: Providencia hangzhouensis (Prokaryotes > Bacteria > Enterobacteria > Providencia)
Derived from the reference map by orthology, which does not show that the pathway is active here.

## Reactions
- Lactoyl-CoA => (S)-Lactate. Lactoyl-CoA + Acetate <=> (S)-Lactate + Acetyl-CoA (R05508, EC 2.8.3.1). Catalysed by propionate CoA-transferase: PZ638_18205.
- Phenylacetaldehyde => Phenylacetic acid. Phenylacetaldehyde + NAD+ + H2O <=> Phenylacetic acid + NADH + H+ (R02536, EC 1.2.1.39). Catalysed by phenylacetaldehyde dehydrogenase: PZ638_02860.
- Phenylacetonitrile => Phenylacetic acid. Phenylacetonitrile + 2 H2O <=> Phenylacetic acid + Ammonia (R07855, EC 3.5.5.1). Catalysed by nitrilase: PZ638_02320.

The pathway described above: Styrene degradation - Providencia hangzhouensis
KEGG pathway phag00643
Class: Metabolism > Xenobiotics biodegradation and metabolism
